# Mismatch repair - Pectobacterium peruviense
KEGG pathway ppeu03430
Organism: Pectobacterium peruviense (Prokaryotes > Bacteria > Enterobacteria > Pectobacterium)
Derived from the reference map by orthology, which does not show that the pathway is active here.
Class: Genetic Information Processing > Replication and repair

Genes:
  mutS (DUT67_16945): (GenBank) DNA mismatch repair protein MutS [K03555]
  mutL (DUT67_02810): (GenBank) DNA mismatch repair endonuclease MutL [K03572]
  mutH (DUT67_17305): (GenBank) DNA mismatch repair endonuclease MutH [K03573]
  uvrD (DUT67_01570): (GenBank) DNA helicase II [K03657; EC 5.6.2.4]
  sbcB (DUT67_12295): (GenBank) exodeoxyribonuclease I [K01141; EC 3.1.11.1]
  xseA (DUT67_06415): (GenBank) exodeoxyribonuclease VII large subunit [K03601; EC 3.1.11.6]
  xseB (DUT67_16605): (GenBank) exodeoxyribonuclease VII small subunit [K03602; EC 3.1.11.6]
  recJ (DUT67_18500): (GenBank) single-stranded-DNA-specific exonuclease RecJ [K07462; EC 3.1.-.-]
  DUT67_03815: single-stranded DNA-binding protein [K03111]
  dnaE (DUT67_16985): (GenBank) DNA polymerase III subunit alpha [K02337; EC 2.7.7.7]
  dnaN (DUT67_00010): (GenBank) DNA polymerase III subunit beta [K02338; EC 2.7.7.7]
  dnaX (DUT67_16380): (GenBank) DNA polymerase III subunit gamma/tau [K02343; EC 2.7.7.7]
  holA (DUT67_15695): (GenBank) DNA polymerase III subunit delta [K02340; EC 2.7.7.7]
  holB (DUT67_08585): (GenBank) DNA polymerase III subunit delta' [K02341; EC 2.7.7.7]
  dnaQ (DUT67_05725): (GenBank) DNA polymerase III subunit epsilon [K02342; EC 2.7.7.7]
  DUT67_11915: DNA polymerase III subunit theta [K02345; EC 2.7.7.7]
  DUT67_19905: DNA polymerase III subunit chi [K02339; EC 2.7.7.7]
  DUT67_18705: DNA polymerase III subunit psi [K02344; EC 2.7.7.7]
  ligA (DUT67_04300): (GenBank) NAD-dependent DNA ligase LigA [K01972; EC 6.5.1.2]
  ligB (DUT67_21795): (GenBank) NAD-dependent DNA ligase LigB [K01972; EC 6.5.1.2]
  DUT67_00730: Dam family site-specific DNA-(adenine-N6)-methyltransferase [K06223; EC 2.1.1.72]
  dam (DUT67_01990): (GenBank) adenine-specific DNA-methyltransferase [K06223; EC 2.1.1.72]
